# Pbr035514.1 targets

Organism: Pyrus bretschneideri
Source: PlantRegMap
Method: promoter motif matches that lie in conserved elements or pass the FunTFBS conservation filter

Targets with a functional binding site (FunTFBS) (3):
Pbr022029.1, Pbr036349.1, Pbr009254.1

Targets with a motif in a conserved element (6):
Pbr041091.1, Pbr037107.1, Pbr001260.1, Pbr040573.1, Pbr000507.1, Pbr013096.1
